Pathway: Valine, leucine and isoleucine degradation - Xenopus laevis (African clawed frog)
KEGG pathway xla00280
Organism: Xenopus laevis (African clawed frog) (Eukaryotes > Animals > Amphibians > Anura)
The steps and any description are KEGG's general ones. This genome's genes are matched to them by orthology.
Class: Metabolism > Amino acid metabolism

## Leucine degradation, leucine => acetoacetate + acetyl-CoA (module M00036, complete in this genome)
(1) L-Leucine <=> 4-Methyl-2-oxopentanoate. L-Leucine + 2-Oxoglutarate <=> 4-Methyl-2-oxopentanoate + L-Glutamate (R01090, EC 2.6.1.42). Catalysed by branched-chain amino acid aminotransferase: bcat2.L (100127322), bcat1.L (494683), bcat1.S (733290).
(2) 4-Methyl-2-oxopentanoate + Enzyme N6-(lipoyl)lysine => [Dihydrolipoyllysine-residue (2-methylpropanoyl)transferase] S-(3-methylbutanoyl)dihydrolipoyllysine. 4-Methyl-2-oxopentanoate + Thiamin diphosphate <=> 3-Methyl-1-hydroxybutyl-ThPP + CO2 (R07601, EC 1.2.4.4). Catalysed by 2-oxoisovalerate dehydrogenase E1 component subunit alpha: bckdha.L (108698630), bckdha.S (108700580); 2-oxoisovalerate dehydrogenase E1 component subunit beta: bckdhb.S (100137712), bckdhb.L (108704172). Then: 3-Methyl-1-hydroxybutyl-ThPP + Enzyme N6-(lipoyl)lysine <=> [Dihydrolipoyllysine-residue (2-methylpropanoyl)transferase] S-(3-methylbutanoyl)dihydrolipoyllysine + Thiamin diphosphate (R07602, EC 1.2.4.4). Catalysed by 2-oxoisovalerate dehydrogenase E1 component subunit alpha: bckdha.L, bckdha.S; 2-oxoisovalerate dehydrogenase E1 component subunit beta: bckdhb.S, bckdhb.L.
(3) [Dihydrolipoyllysine-residue (2-methylpropanoyl)transferase] S-(3-methylbutanoyl)dihydrolipoyllysine => 3-Methylbutanoyl-CoA + Enzyme N6-(dihydrolipoyl)lysine. 3-Methylbutanoyl-CoA + Enzyme N6-(dihydrolipoyl)lysine <=> CoA + [Dihydrolipoyllysine-residue (2-methylpropanoyl)transferase] S-(3-methylbutanoyl)dihydrolipoyllysine (R04097, EC 2.3.1.168). Catalysed by 2-oxoisovalerate dehydrogenase E2 component (dihydrolipoyl transacylase): dbt.S (108715687), dbt.L (447616).
(4) Enzyme N6-(dihydrolipoyl)lysine => Enzyme N6-(lipoyl)lysine. Enzyme N6-(dihydrolipoyl)lysine + NAD+ <=> Enzyme N6-(lipoyl)lysine + NADH + H+ (R07618, EC 1.8.1.4). Catalysed by dihydrolipoyl dehydrogenase: dld.L (108711180), dld.S (380588).
(5) From the product of step 3: 3-Methylbutanoyl-CoA => 3-Methylcrotonyl-CoA. 3-Methylbutanoyl-CoA + FAD <=> 3-Methylcrotonyl-CoA + FADH2 (R04095, EC 1.3.8.4, 1.3.8.7). Catalysed by acyl-CoA dehydrogenase: acadm.L (446467), acadm.S (447486); isovaleryl-CoA dehydrogenase: ivd.S (733389).
(6) 3-Methylcrotonyl-CoA => 3-Methylglutaconyl-CoA. ATP + 3-Methylcrotonyl-CoA + HCO3- <=> ADP + Orthophosphate + 3-Methylglutaconyl-CoA (R04138, EC 6.4.1.4). Catalysed by 3-methylcrotonyl-CoA carboxylase alpha subunit: mccc1.S (444497); 3-methylcrotonyl-CoA carboxylase beta subunit: mccc2.S (100037195), mccc2.L (108695704), 108714206.
(7) 3-Methylglutaconyl-CoA <=> (S)-3-Hydroxy-3-methylglutaryl-CoA. (S)-3-Hydroxy-3-methylglutaryl-CoA <=> 3-Methylglutaconyl-CoA + H2O (R02085, EC 4.2.1.18). Catalysed by methylglutaconyl-CoA hydratase: auh.L (495229), auh.S (734576).
(8) (S)-3-Hydroxy-3-methylglutaryl-CoA => Acetoacetate. (S)-3-Hydroxy-3-methylglutaryl-CoA <=> Acetyl-CoA + Acetoacetate (R01360, EC 4.1.3.4). Catalysed by hydroxymethylglutaryl-CoA lyase: hmgcll1.L (108716181), hmgcl.S (432233).

## Propanoyl-CoA metabolism, propanoyl-CoA => succinyl-CoA (module M00741, complete in this genome)
(1) Propanoyl-CoA => (S)-Methylmalonyl-CoA. ATP + Propanoyl-CoA + HCO3- <=> ADP + Orthophosphate + (S)-Methylmalonyl-CoA (R01859, EC 6.4.1.3). Catalysed by propionyl-CoA carboxylase alpha subunit: pcca.L (734347); propionyl-CoA carboxylase beta subunit: pccb.S (108718217), pccb.L (399045).
(2) (S)-Methylmalonyl-CoA <=> (R)-Methylmalonyl-CoA. (R)-Methylmalonyl-CoA <=> (S)-Methylmalonyl-CoA (R02765, EC 5.1.99.1). Catalysed by methylmalonyl-CoA/ethylmalonyl-CoA epimerase: mcee.S (734678).
(3) (R)-Methylmalonyl-CoA <=> Succinyl-CoA (R00833, EC 5.4.99.2). Catalysed by methylmalonyl-CoA mutase: mmut.S (108718282).

## Further reactions
* 3-Methyl-2-oxobutanoic acid + Thiamin diphosphate => 2-Methyl-1-hydroxypropyl-ThPP. 3-Methyl-2-oxobutanoic acid + Thiamin diphosphate <=> 2-Methyl-1-hydroxypropyl-ThPP + CO2 (R07599, EC 1.2.4.4). Catalysed by 2-oxoisovalerate dehydrogenase E1 component subunit alpha: bckdha.L, bckdha.S; 2-oxoisovalerate dehydrogenase E1 component subunit beta: bckdhb.S, bckdhb.L.
* 2-Methyl-1-hydroxypropyl-ThPP + Enzyme N6-(lipoyl)lysine <=> [Dihydrolipoyllysine-residue (2-methylpropanoyl)transferase] S-(2-methylpropanoyl)dihydrolipoyllysine + Thiamin diphosphate (R07600, EC 1.2.4.4). Catalysed by 2-oxoisovalerate dehydrogenase E1 component subunit alpha: bckdha.L, bckdha.S; 2-oxoisovalerate dehydrogenase E1 component subunit beta: bckdhb.S, bckdhb.L.
* (S)-3-Methyl-2-oxopentanoic acid + Thiamin diphosphate => 2-Methyl-1-hydroxybutyl-ThPP. (S)-3-Methyl-2-oxopentanoic acid + Thiamin diphosphate <=> 2-Methyl-1-hydroxybutyl-ThPP + CO2 (R07603, EC 1.2.4.4). Catalysed by 2-oxoisovalerate dehydrogenase E1 component subunit alpha: bckdha.L, bckdha.S; 2-oxoisovalerate dehydrogenase E1 component subunit beta: bckdhb.S, bckdhb.L.
* Enzyme N6-(lipoyl)lysine + 2-Methyl-1-hydroxybutyl-ThPP => [Dihydrolipoyllysine-residue (2-methylpropanoyl)transferase] S-(2-methylbutanoyl)dihydrolipoyllysine + Thiamin diphosphate. 2-Methyl-1-hydroxybutyl-ThPP + Enzyme N6-(lipoyl)lysine <=> [Dihydrolipoyllysine-residue (2-methylpropanoyl)transferase] S-(2-methylbutanoyl)dihydrolipoyllysine + Thiamin diphosphate (R07604, EC 1.2.4.4). Catalysed by 2-oxoisovalerate dehydrogenase E1 component subunit alpha: bckdha.L, bckdha.S; 2-oxoisovalerate dehydrogenase E1 component subunit beta: bckdhb.S, bckdhb.L.
* [Dihydrolipoyllysine-residue (2-methylpropanoyl)transferase] S-(2-methylbutanoyl)dihydrolipoyllysine => (S)-2-Methylbutanoyl-CoA + Enzyme N6-(dihydrolipoyl)lysine. (S)-2-Methylbutanoyl-CoA + Enzyme N6-(dihydrolipoyl)lysine <=> CoA + [Dihydrolipoyllysine-residue (2-methylpropanoyl)transferase] S-(2-methylbutanoyl)dihydrolipoyllysine (R03174, EC 2.3.1.168). Catalysed by 2-oxoisovalerate dehydrogenase E2 component (dihydrolipoyl transacylase): dbt.S, dbt.L.
* (S)-2-Methylbutanoyl-CoA => 2-Methylbut-2-enoyl-CoA. (S)-2-Methylbutanoyl-CoA + Acceptor <=> 2-Methylbut-2-enoyl-CoA + Reduced acceptor (R03172, EC 1.3.8.1, 1.3.8.5, 1.3.8.7). Catalysed by butyryl-CoA dehydrogenase: acads.L (380563); acyl-CoA dehydrogenase: acadm.L, acadm.S; short-chain 2-methylacyl-CoA dehydrogenase: acadsb.L (494679).
* 2-Methylbut-2-enoyl-CoA => (2S,3S)-3-Hydroxy-2-methylbutanoyl-CoA. (2S,3S)-3-Hydroxy-2-methylbutanoyl-CoA <=> 2-Methylbut-2-enoyl-CoA + H2O (R04204, EC 4.2.1.17). Catalysed by enoyl-CoA hydratase: echs1.L (733431); enoyl-CoA hydratase / 3-hydroxyacyl-CoA dehydrogenase / 3,2-trans-enoyl-CoA isomerase: ehhadh.S (108703045); enoyl-CoA hydratase / long-chain 3-hydroxyacyl-CoA dehydrogenase: hadha.L (108717268), hadha.S (444044).
* (2S,3S)-3-Hydroxy-2-methylbutanoyl-CoA <=> 2-Methylacetoacetyl-CoA. (2S,3S)-3-Hydroxy-2-methylbutanoyl-CoA + NAD+ <=> 2-Methylacetoacetyl-CoA + NADH + H+ (R04203, EC 1.1.1.178, 1.1.1.35). Catalysed by 3-hydroxyacyl-CoA dehydrogenase: hadh.L (380594); enoyl-CoA hydratase / 3-hydroxyacyl-CoA dehydrogenase / 3,2-trans-enoyl-CoA isomerase: ehhadh.S; 3-hydroxyacyl-CoA dehydrogenase / 3-hydroxy-2-methylbutyryl-CoA dehydrogenase: hsd17b10.S (108699982), hsd17b10.L (446903).
* 2-Methylacetoacetyl-CoA => Propanoyl-CoA + Acetyl-CoA. Propanoyl-CoA + Acetyl-CoA <=> CoA + 2-Methylacetoacetyl-CoA (R00927, EC 2.3.1.16). Catalysed by acetyl-CoA acyltransferase 2: acaa2.S (108705465), acaa2.L (380424); acetyl-CoA acyltransferase: hadhb.L (108717269), hadhb.S (379769); acetyl-CoA acyltransferase 1: acaa1.L (380296).
* Acetyl-CoA <=> Acetoacetyl-CoA. 2 Acetyl-CoA <=> CoA + Acetoacetyl-CoA (R00238, EC 2.3.1.16, 2.3.1.9). Catalysed by acetyl-CoA C-acetyltransferase: acat2.L (379569), MGC81403 (414622), acat1.L (414639), acat1.S (444457); acetyl-CoA acyltransferase 2: acaa2.S, acaa2.L; acetyl-CoA acyltransferase: hadhb.L, hadhb.S; acetyl-CoA acyltransferase 1: acaa1.L.
* Acetyl-CoA + Acetoacetyl-CoA => (S)-3-Hydroxy-3-methylglutaryl-CoA. (S)-3-Hydroxy-3-methylglutaryl-CoA + CoA <=> Acetyl-CoA + H2O + Acetoacetyl-CoA (R01978, EC 2.3.3.10). Catalysed by hydroxymethylglutaryl-CoA synthase: hmgcs1.L (380091), hmgcs1.S (447204).
* [Dihydrolipoyllysine-residue (2-methylpropanoyl)transferase] S-(2-methylpropanoyl)dihydrolipoyllysine => 2-Methylpropanoyl-CoA + Enzyme N6-(dihydrolipoyl)lysine. 2-Methylpropanoyl-CoA + Enzyme N6-(dihydrolipoyl)lysine <=> CoA + [Dihydrolipoyllysine-residue (2-methylpropanoyl)transferase] S-(2-methylpropanoyl)dihydrolipoyllysine (R02662, EC 2.3.1.168). Catalysed by 2-oxoisovalerate dehydrogenase E2 component (dihydrolipoyl transacylase): dbt.S, dbt.L.
* 2-Methylpropanoyl-CoA => 2-Methylprop-2-enoyl-CoA. 2-Methylpropanoyl-CoA + Acceptor <=> 2-Methylprop-2-enoyl-CoA + Reduced acceptor (R02661, EC 1.3.8.1, 1.3.8.5, 1.3.8.7, 1.3.99.-). Catalysed by butyryl-CoA dehydrogenase: acads.L; acyl-CoA dehydrogenase: acadm.L, acadm.S; short-chain 2-methylacyl-CoA dehydrogenase: acadsb.L; isobutyryl-CoA dehydrogenase: acad8.L (379604).
* 2-Methylprop-2-enoyl-CoA => (S)-3-Hydroxyisobutyryl-CoA. 2-Methylprop-2-enoyl-CoA + H2O <=> (S)-3-Hydroxyisobutyryl-CoA (R04224, EC 4.2.1.17). Catalysed by enoyl-CoA hydratase: echs1.L; enoyl-CoA hydratase / 3-hydroxyacyl-CoA dehydrogenase / 3,2-trans-enoyl-CoA isomerase: ehhadh.S; enoyl-CoA hydratase / long-chain 3-hydroxyacyl-CoA dehydrogenase: hadha.L, hadha.S.
* (S)-3-Hydroxyisobutyryl-CoA => (S)-3-Hydroxyisobutyrate. (S)-3-Hydroxyisobutyryl-CoA + H2O <=> CoA + (S)-3-Hydroxyisobutyrate (R05064, EC 3.1.2.4). Catalysed by 3-hydroxyisobutyryl-CoA hydrolase: hibch.L (100037216), hibch.S (108702296).
* (S)-3-Hydroxyisobutyrate <=> (S)-Methylmalonate semialdehyde. (S)-3-Hydroxyisobutyrate + NAD+ <=> (S)-Methylmalonate semialdehyde + NADH + H+ (R05066, EC 1.1.1.31). Catalysed by 3-hydroxyisobutyrate dehydrogenase: hibadh.S (431794), hibadh.L (495134).
* (S)-Methylmalonate semialdehyde => Methylmalonate. (S)-Methylmalonate semialdehyde + NAD+ + H2O <=> Methylmalonate + NADH + H+ (R03869, EC 1.2.1.3). Catalysed by aldehyde dehydrogenase (NAD+): aldh1b1.L (108713458), aldh16a1.L (414586), aldh3a2.S (443767), aldh2.L (446857), aldh3a2.L (496316), aldh16a1.S (734715); aldehyde dehydrogenase family 9 member A1: aldh9a1.S (379229); aldehyde dehydrogenase family 7 member A1: aldh7a1.S (108707197), aldh7a1.L (447522).
* Methylmalonate => (R)-Methylmalonyl-CoA. Methylmalonate + CoA + ATP <=> (R)-Methylmalonyl-CoA + AMP + Diphosphate (R03383, EC 6.2.1.-). Catalysed by malonyl-CoA/methylmalonyl-CoA synthetase: acsf3.S (444743).
* (S)-Methylmalonate semialdehyde => Methylmalonate. Methylmalonate + Hydrogen peroxide <=> (S)-Methylmalonate semialdehyde + Oxygen + H2O (R03871, EC 1.2.3.1). Catalysed by aldehyde oxidase: aox1.L (108701447), 108701448, aox3.L (108701449), aox1.S (444490).
* 3-Methylcrotonyl-CoA <=> 3-Hydroxyisovaleryl-CoA. 3-Hydroxyisovaleryl-CoA <=> 3-Methylcrotonyl-CoA + H2O (R04137, EC 4.2.1.17). Catalysed by enoyl-CoA hydratase: echs1.L; enoyl-CoA hydratase / 3-hydroxyacyl-CoA dehydrogenase / 3,2-trans-enoyl-CoA isomerase: ehhadh.S; enoyl-CoA hydratase / long-chain 3-hydroxyacyl-CoA dehydrogenase: hadha.L, hadha.S.
* Acetoacetate <=> Acetoacetyl-CoA. Succinyl-CoA + Acetoacetate <=> Succinate + Acetoacetyl-CoA (R00410, EC 2.8.3.5). Catalysed by 3-oxoacid CoA-transferase: oxct1.S (108707302), oxct1.L (398820).
* Acetoacetate => Acetoacetyl-CoA. ATP + Acetoacetate + CoA <=> AMP + Diphosphate + Acetoacetyl-CoA (R01357, EC 6.2.1.16). Catalysed by acetoacetyl-CoA synthetase: aacs.S (108707152), aacs.L (108716404).
* L-Valine <=> 3-Methyl-2-oxobutanoic acid. L-Valine + 2-Oxoglutarate <=> 3-Methyl-2-oxobutanoic acid + L-Glutamate (R01214, EC 2.6.1.42). Catalysed by branched-chain amino acid aminotransferase: bcat2.L, bcat1.L, bcat1.S.
* (R)-3-Amino-2-methylpropanoate <=> 2-Methyl-3-oxopropanoate. (R)-3-Amino-2-methylpropanoate + Pyruvate <=> 2-Methyl-3-oxopropanoate + L-Alanine (R02050, EC 2.6.1.40). Catalysed by alanine-glyoxylate transaminase / (R)-3-amino-2-methylpropionate-pyruvate transaminase: agxt2.S (108705425), agxt2.L (108718414).
* 2-Methyl-3-oxopropanoate => Propanoyl-CoA. 2-Methyl-3-oxopropanoate + CoA + NAD+ <=> Propanoyl-CoA + CO2 + NADH + H+ (R00922, EC 1.2.1.27). Catalysed by malonate-semialdehyde dehydrogenase (acetylating) / methylmalonate-semialdehyde dehydrogenase: aldh6a1.S (734217), aldh6a1.L (734956).
* L-Isoleucine => (S)-3-Methyl-2-oxopentanoic acid. L-Isoleucine + H2O + Oxygen <=> (S)-3-Methyl-2-oxopentanoic acid + Ammonia + Hydrogen peroxide (R02197, EC 1.4.3.2). Catalysed by L-amino-acid oxidase: LOC100496394.L (108696562), il4i1.L (108696644).
* L-Isoleucine <=> (S)-3-Methyl-2-oxopentanoic acid. L-Isoleucine + 2-Oxoglutarate <=> (S)-3-Methyl-2-oxopentanoic acid + L-Glutamate (R02199, EC 2.6.1.42). Catalysed by branched-chain amino acid aminotransferase: bcat2.L, bcat1.L, bcat1.S.
* L-3-Aminoisobutanoate <=> (S)-Methylmalonate semialdehyde. L-3-Aminoisobutanoate + 2-Oxoglutarate <=> (S)-Methylmalonate semialdehyde + L-Glutamate (R04188, EC 2.6.1.22). Catalysed by 4-aminobutyrate aminotransferase / (S)-3-amino-2-methylpropionate transaminase: abat.S (398751), abat.L (399028).

## Modules complete in this genome
* Leucine degradation, leucine => acetoacetate + acetyl-CoA (M00036)
* Propanoyl-CoA metabolism, propanoyl-CoA => succinyl-CoA (M00741)
